Tetrahydrofolate interconversion in Prevotella intermedia

Class: One-carbon metabolism. Proteins placed by automatic annotation (unreviewed entries).

Member: glycine hydroxymethyltransferase (EC 2.1.2.1). Genes: glyA (D2S45_10995, A0A0T7ANI8)
  (6R)-5,10-methylene-5,6,7,8-tetrahydrofolate + glycine + H2O = (6S)-5,6,7,8-tetrahydrofolate + L-serine [RHEA:15481]
Member: formate--tetrahydrofolate ligase (EC 6.3.4.3). Genes: fhs (D2S45_03860, A0A0S3ULD5)
  (6S)-5,6,7,8-tetrahydrofolate + formate + ATP = (6R)-10-formyltetrahydrofolate + ADP + phosphate [RHEA:20221]
Member: methylenetetrahydrofolate dehydrogenase (NADP(+)) (EC 1.5.1.5); methenyltetrahydrofolate cyclohydrolase (EC 3.5.4.9). Genes: folD (D2S45_06405, A0A0S3UI34)
  (6R)-5,10-methylene-5,6,7,8-tetrahydrofolate + NADP(+) = (6R)-5,10-methenyltetrahydrofolate + NADPH [RHEA:22812]
  (6R)-5,10-methenyltetrahydrofolate + H2O = (6R)-10-formyltetrahydrofolate + H(+) [RHEA:23700]
